MapMan bin: Multi-process regulation > Programmed Cell Death (PCD) system > vacuole-mediated cell death > cysteine protease (XCP)
Species: Vaccinium macrocarpon
Database: MapMan bin assignment (PLAZA 5.0)
Identifier: 27.2.4.4
Parent bin: Multi-process regulation > Programmed Cell Death (PCD) system > vacuole-mediated cell death

Genes assigned to this bin (1):
- vmacro04425
